A KEGG organism pathway
Organism: Algirhabdus cladophorae (Prokaryotes > Bacteria > Alphaproteobacteria > Algirhabdus)
Derived from the reference map by orthology, which does not show that the pathway is active here.
Only part of this genome's gene assignments is listed here.

Reaction sequence 1 (genes listed for only part of it):
1. 3-Phospho-D-glycerate => 3-Phosphonooxypyruvate. 3-Phospho-D-glycerate + NAD+ <=> 3-Phosphonooxypyruvate + NADH + H+ (R01513, EC 1.1.1.95). Catalysed by D-3-phosphoglycerate dehydrogenase / 2-oxoglutarate reductase: serA (ACIRQ6_16300).
2. 3-Phosphonooxypyruvate => O-Phospho-L-serine. Reaction R04173.
3. O-Phospho-L-serine => L-Serine. O-Phospho-L-serine + H2O <=> L-Serine + Orthophosphate (R00582, EC 3.1.3.3). Catalysed by phosphoserine phosphatase: serB (ACIRQ6_16160).

Further reactions:
- Glycine => L-Serine. 5,10-Methylenetetrahydrofolate + Glycine + H2O <=> Tetrahydrofolate + L-Serine (R00945, EC 2.1.2.1). Catalysed by glycine hydroxymethyltransferase: glyA (ACIRQ6_01900).
- D-Glycerate => 2-Phospho-D-glycerate. D-Glycerate + ATP <=> 2-Phospho-D-glycerate + ADP (R08572, EC 2.7.1.165). Catalysed by glycerate 2-kinase: ACIRQ6_09235.
- 2-Phospho-D-glycerate <=> Phosphoenolpyruvate. 2-Phospho-D-glycerate <=> Phosphoenolpyruvate + H2O (R00658, EC 4.2.1.11). Catalysed by enolase 1/2/3: eno (ACIRQ6_08640).
- Oxaloacetate => (S)-Malate. (S)-Malate + NAD+ <=> Oxaloacetate + NADH + H+ (R00342, EC 1.1.1.37). Catalysed by malate dehydrogenase: mdh (ACIRQ6_03175).
- (S)-Malate => L-Malyl-CoA. ATP + (S)-Malate + CoA <=> ADP + Orthophosphate + L-Malyl-CoA (R01256, EC 6.2.1.9). Catalysed by malate-CoA ligase subunit alpha: sucD (ACIRQ6_04190).
- Acetyl phosphate <=> Acetyl-CoA. Acetyl-CoA + Orthophosphate <=> CoA + Acetyl phosphate (R00230, EC 2.3.1.8). Catalysed by phosphate acetyltransferase: pta (ACIRQ6_01790).
- (2R)-3-Sulfolactate => 3-Sulfopyruvate. (2R)-3-Sulfolactate + NAD+ <=> 3-Sulfopyruvate + NADH + H+ (R07136, EC 1.1.1.37). Catalysed by malate dehydrogenase: mdh.
- 3-Sulfopyruvate => Sulfoacetaldehyde. 3-Sulfopyruvate <=> Sulfoacetaldehyde + CO2 (R05774, EC 4.1.1.79). Catalysed by sulfopyruvate decarboxylase subunit alpha: comD (ACIRQ6_09740); sulfopyruvate decarboxylase subunit beta: comE (ACIRQ6_09735).
- Trimethylamine => 2-(Methylthio)ethanesulfonate. Trimethylamine + Coenzyme M <=> 2-(Methylthio)ethanesulfonate + Dimethylamine (R09124, EC 2.1.1.250). Catalysed by trimethylamine---corrinoid protein Co-methyltransferase: ACIRQ6_06615.
- Glycerone phosphate <=> D-Fructose 1,6-bisphosphate. D-Fructose 1,6-bisphosphate <=> Glycerone phosphate + D-Glyceraldehyde 3-phosphate (R01068, EC 4.1.2.13). Catalysed by fructose-bisphosphate aldolase, class I: ACIRQ6_08710.
- D-Fructose 1,6-bisphosphate => D-Fructose 6-phosphate. D-Fructose 1,6-bisphosphate + H2O <=> D-Fructose 6-phosphate + Orthophosphate (R00762, EC 3.1.3.11). Catalysed by fructose-1,6-bisphosphatase II / sedoheptulose-1,7-bisphosphatase: glpX (ACIRQ6_04505).
- L-Serine => 5,10-Methylenetetrahydromethanopterin. L-Serine + 5,6,7,8-Tetrahydromethanopterin <=> 5,10-Methylenetetrahydromethanopterin + Glycine + H2O (R09099, EC 2.1.2.1). Catalysed by glycine hydroxymethyltransferase: glyA.
- 2-Phospho-D-glycerate <=> 3-Phospho-D-glycerate (R01518, EC 5.4.2.12). Catalysed by 2,3-bisphosphoglycerate-independent phosphoglycerate mutase: gpmI (ACIRQ6_16050).
- Formate => CO2. Formate + NAD+ <=> H+ + CO2 + NADH (R00519, EC 1.17.1.9). Catalysed by formate dehydrogenase major subunit: fdhF (ACIRQ6_01445); formate dehydrogenase iron-sulfur subunit: fdh3B (ACIRQ6_02325); formate dehydrogenase subunit gamma: ACIRQ6_02330.
- Coenzyme F420 => Reduced coenzyme F420. Coenzyme F420 + Hydrogen <=> Reduced coenzyme F420 (R03025, EC 1.12.98.1). Catalysed by coenzyme F420 hydrogenase subunit beta: ACIRQ6_15890.
- S-Formylglutathione => Formate. S-Formylglutathione + H2O <=> Formate + Glutathione (R00527, EC 3.1.2.12). Catalysed by S-formylglutathione hydrolase: fghA (ACIRQ6_15765).
- N-Methyl-L-glutamate => Formaldehyde. N-Methyl-L-glutamate + Acceptor + H2O <=> L-Glutamate + Formaldehyde + Reduced acceptor (R00609, EC 1.5.99.5). Catalysed by methylglutamate dehydrogenase subunit D: ACIRQ6_11555.

This pathway is Methane metabolism - Algirhabdus cladophorae.
KEGG pathway acld00680
Class: Metabolism > Energy metabolism
